Siroheme biosynthesis in Catellatospora citrea

Class: Porphyrin-containing compound metabolism. Proteins placed by automatic annotation (unreviewed entries).

Sub-pathway: sirohydrochlorin from precorrin-2
Step 1 of 1: precorrin-2 dehydrogenase (EC 1.3.1.76). Genes: Cci01nite_43280 (A0A8J3KQ06)
  precorrin-2 + NAD(+) = sirohydrochlorin + NADH + 2 H(+) [RHEA:15613]
